Nitrate reduction (assimilation) in Citrobacter arsenatis

Class: Nitrogen metabolism. Proteins placed by automatic annotation (unreviewed entries).

Member: nitrite reductase (cytochrome; ammonia-forming) (EC 1.7.2.2). Genes: nrfA (E1B03_02835, A0A4P6WEM7)
  6 Fe(III)-[cytochrome c] + NH4(+) + 2 H2O = 6 Fe(II)-[cytochrome c] + nitrite + 8 H(+) [RHEA:13089]
Other members. Genes: E1B03_24370 (A0A4P6WQ43)
